Protoporphyrin-IX biosynthesis in Pseudozyma flocculosa

Class: Porphyrin-containing compound metabolism. Proteins placed by automatic annotation (unreviewed entries).

Sub-pathway: coproporphyrinogen-III from 5-aminolevulinate
Step 1 of 4: porphobilinogen synthase (EC 4.2.1.24). Genes: PSFLO_04810 (A0A5C3F798)
  2 5-aminolevulinate = porphobilinogen + 2 H2O + H(+) [RHEA:24064]
Step 4 of 4: uroporphyrinogen decarboxylase (EC 4.1.1.37). Genes: PSFLO_07534 (A0A5C3FEZ4)
  uroporphyrinogen III + 4 H(+) = coproporphyrinogen III + 4 CO2 [RHEA:19865]

Sub-pathway: protoporphyrin-IX from protoporphyrinogen-IX
Step 1 of 1: protoporphyrinogen oxidase (EC 1.3.3.4). Genes: PSFLO_02009 (A0A5C3EWE6)
  protoporphyrinogen IX + 3 O2 = protoporphyrin IX + 3 H2O2 [RHEA:25576]

Not placed at a step:
Other members. Genes: PSFLO_02387 (A0A5C3EZ67), PSFLO_05285 (A0A5C3F5M8), PSFLO_04566 (A0A5C3F5Z6)
